Organism: Homo sapiens

Predicted complexes listed under this subunit:
- BNC1, TRIM14, [this subunit], TCHHL1, PPP4R4 [hu.MAP3]
- CT45A10, BNC1, TRIM14, [this subunit], TCHHL1, PPP4R3A, PPP4R4, PLA2G2E [hu.MAP3]

Subunit: PPP4R3B